N(7)-methylguanine-tRNA biosynthesis in Vibrio ordalii FS-238

Class: tRNA modification. Proteins placed by automatic annotation (unreviewed entries).

Member: tRNA (guanine(46)-N(7))-methyltransferase (EC 2.1.1.33). Genes: trmB (A1QS_05370, A0A853R2L7)
  guanosine(46) in tRNA + S-adenosyl-L-methionine = N(7)-methylguanosine(46) in tRNA + S-adenosyl-L-homocysteine [RHEA:42708]
